Solute transport > carrier-mediated transport > MFS superfamily > SP family > monosaccharide transporter (AZT)
Carpinus fangiana, MapMan bin assignment (PLAZA 5.0)

Identifier: 24.2.2.1.4
Parent bin: Solute transport > carrier-mediated transport > MFS superfamily > SP family

Genes assigned to this bin (3):
- Cfa007105
- Cfa014127
- Cfa014131
